NAD biosynthesis in Odoribacter splanchnicus DSM 20712

Genome GCF_000190535.1 (Bacteroidota); 7 of 9 orthologous groups present.

- NadB, Aspartate oxidase (COG0029; EC 1.4.3.16): ODOSP_RS04155 (WP_013611138.1, 525 aa)
  L-aspartate + O2 = iminosuccinate + H2O2
- NadA, Quinolinate synthase (COG0379; EC 2.5.1.72): ODOSP_RS04170 (WP_013611141.1, 308 aa)
  iminosuccinate + dihydroxyacetone phosphate = quinolinate + phosphate + 2 H2O + H(+)
- NadC, Nicotinate-nucleotide pyrophosphorylase (COG0157; EC 2.4.2.19): ODOSP_RS04160 (WP_013611139.1, 280 aa)
  nicotinate beta-D-ribonucleotide + CO2 + diphosphate = quinolinate + 5-phospho-alpha-D-ribose 1-diphosphate + 2 H(+)
- PncB, Nicotinate phosphoribosyltransferase (COG1488; EC 6.3.4.21): ODOSP_RS05455 (WP_013611384.1, 385 aa)
  5-phospho-alpha-D-ribose 1-diphosphate + nicotinate + ATP + H2O = nicotinate beta-D-ribonucleotide + ADP + phosphate + diphosphate
- NadD, Nicotinate mononucleotide adenylyltransferase (COG1057; EC 2.7.7.18): ODOSP_RS12830 (WP_013612728.1, 188 aa)
  nicotinate beta-D-ribonucleotide + ATP + H(+) = deamido-NAD(+) + diphosphate
- NadE, NAD+ synthase (COG0171; EC 6.3.1.5): ODOSP_RS10665 (WP_013612322.1, 522 aa)
  deamido-NAD(+) + NH4(+) + ATP = AMP + diphosphate + NAD(+) + H(+)
- PncC, Nicotinamide mononucleotide deamidase (COG1546; EC 3.5.1.42): ODOSP_RS02675 (WP_013610869.1, 411 aa)
  beta-nicotinamide D-ribonucleotide + H2O = nicotinate beta-D-ribonucleotide + NH4(+)
Not found in this genome: NadR (COG1056), NadR3 (COG3172)
